Organism: Capnocytophaga felis. Proteins placed by automatic annotation (unreviewed entries).

Sub-pathway: L-valine from pyruvate
Step 1 of 4: acetolactate synthase (EC 2.2.1.6). Genes: ilvB (RCZ01_05110, A0A5M4B6I5), ilvH (RCZ01_05120, A0A5M4B776)
  2 pyruvate + H(+) = (2S)-2-acetolactate + CO2 [RHEA:25249]
Step 2 of 4: ketol-acid reductoisomerase (NADP(+)) (EC 1.1.1.86); ketol-acid reductoisomerase [NAD(P)(+)] (EC 1.1.1.383). Genes: ilvC (RCZ01_05130, A0A5M4B6I8)
  (2R)-2,3-dihydroxy-3-methylbutanoate + NADP(+) = (2S)-2-acetolactate + NADPH + H(+) [RHEA:22068]
  (2R,3R)-2,3-dihydroxy-3-methylpentanoate + NADP(+) = (S)-2-ethyl-2-hydroxy-3-oxobutanoate + NADPH + H(+) [RHEA:13493]
Step 3 of 4: dihydroxy-acid dehydratase (EC 4.2.1.9). Genes: ilvD (RCZ01_05090, A0A5M4B7H7)
  (2R,3R)-2,3-dihydroxy-3-methylpentanoate = (S)-3-methyl-2-oxopentanoate + H2O [RHEA:27694]
  (2R)-2,3-dihydroxy-3-methylbutanoate = 3-methyl-2-oxobutanoate + H2O [RHEA:24809]
Step 4 of 4: branched-chain-amino-acid transaminase (EC 2.6.1.42). Genes: RCZ01_21950 (A0A5M4BBD5)
  L-isoleucine + 2-oxoglutarate = (S)-3-methyl-2-oxopentanoate + L-glutamate [RHEA:24801]
  L-leucine + 2-oxoglutarate = 4-methyl-2-oxopentanoate + L-glutamate [RHEA:18321]
  L-valine + 2-oxoglutarate = 3-methyl-2-oxobutanoate + L-glutamate [RHEA:24813]

Pathway: L-valine biosynthesis (amino-acid biosynthesis) in Capnocytophaga felis.
